A KEGG organism pathway
Organism: Oncorhynchus tshawytscha (Chinook salmon) (Eukaryotes > Animals > Fishes > other Teleostei)
Genes are placed on KEGG's reference pathway by orthology. The organism may not use every step.

[Genes]
  ngfrb (112223886): tumor necrosis factor receptor superfamily member 16 [K02583]
  ngfra (112234861): tumor necrosis factor receptor superfamily member 16 [K02583]
  112236350: tumor necrosis factor receptor superfamily member 16 [K02583]
  nradd (112243653): tumor necrosis factor receptor superfamily member 16 [K02583]
  112221824: membrane cofactor protein [K04007]
  112225252: acetylcholine receptor subunit alpha [K04803]
  112236792: acetylcholine receptor subunit alpha [K04803]
  112241481: acetylcholine receptor subunit alpha [K04803]
  ncam3 (112227262): neural cell adhesion molecule 1 isoform X1 [K06491]
  112228466: neural cell adhesion molecule 1 isoform X1 [K06491]
  112245884: neural cell adhesion molecule 1-like [K06491]
  112254023: neural cell adhesion molecule 2 isoform X1 [K06491]
  112257981: neural cell adhesion molecule 1 isoform X1 [K06491]
  112265549: neural cell adhesion molecule 1 isoform X1 [K06491]
  112266605: neural cell adhesion molecule 2 isoform X1 [K06491]
  112267126: neural cell adhesion molecule 1 isoform X7 [K06491]
  112260728: nectin-4 [K06593]
  112226768: Niemann-Pick C1 protein [K12385]
  npc1 (112260662): Niemann-Pick C1 protein [K12385]

This pathway is Virion - Ebolavirus, Lyssavirus and Morbillivirus - Oncorhynchus tshawytscha (Chinook salmon).
KEGG pathway otw03265
Class: Genetic Information Processing > Information processing in viruses
